Mycolic acid biosynthesis - Paracoccus sanguinis
KEGG pathway psan00074
Organism: Paracoccus sanguinis (Prokaryotes > Bacteria > Alphaproteobacteria > Paracoccus)
Genes are placed on KEGG's reference pathway by orthology. The organism may not use every step.
Class: Metabolism > Lipid metabolism

## Reactions
Malonyl-CoA + Acyl-carrier protein => Malonyl-[acyl-carrier protein]. Malonyl-CoA + Acyl-carrier protein <=> CoA + Malonyl-[acyl-carrier protein] (R01626, EC 2.3.1.39). Catalysed by [acyl-carrier-protein] S-malonyltransferase: fabD (HGN31_12220).
Apo-[acyl-carrier protein] => Acyl-carrier protein. CoA + Apo-[acyl-carrier protein] <=> Adenosine 3',5'-bisphosphate + Acyl-carrier protein (R01625, EC 2.7.8.7). Catalysed by holo-[acyl-carrier protein] synthase: HGN31_09140.

## Other genes on the map
HGN31_01360: acyl carrier protein [K02078]
HGN31_12230: acyl carrier protein [K02078]
